Organism: Arabidopsis thaliana
Source: MapMan bin assignment (MapMan store resource 532)

Genes assigned to this bin (1):
- AT4G02110 (transcription coactivator)

MapMan bin: Cell division > DNA replication > initiation > replicated DNA checkpoint protein (TopBP1)
Identifier: 13.1.2.4
Parent bin: Cell division > DNA replication > initiation
